NAD biosynthesis in Chamaesiphon minutus PCC 6605

Genome GCF_000317145.1 (Cyanobacteriota); 8 of 9 orthologous groups present.

- NadB, Aspartate oxidase (COG0029; EC 1.4.3.16): CHA6605_RS18155 (WP_015160861.1, 575 aa)
- NadA, Quinolinate synthase (COG0379; EC 2.5.1.72): CHA6605_RS25940 (WP_015162341.1, 320 aa)
- NadC, Nicotinate-nucleotide pyrophosphorylase (COG0157; EC 2.4.2.19): CHA6605_RS03435 (WP_015158153.1, 288 aa)
- NadD, Nicotinate mononucleotide adenylyltransferase (COG1057; EC 2.7.7.18): CHA6605_RS24865 (WP_015162134.1, 200 aa)
- NadE, NAD+ synthase (COG0171; EC 6.3.1.5): CHA6605_RS24850 (WP_015162131.1, 551 aa)
- NadR, Nicotinamide mononucleotide adenylyltransferase (COG1056; EC 2.7.7.1): CHA6605_RS05325 (WP_015158512.1, 320 aa)
- PncC, Nicotinamide mononucleotide deamidase (COG1546; EC 3.5.1.42): CHA6605_RS25480 (WP_015162251.1, 417 aa)
- NadR3, Ribosylnicotinamide kinase (COG3172; EC 2.7.1.22): CHA6605_RS05325 (WP_015158512.1, 320 aa)
Not found in this genome: PncB (COG1488)
